Phytohormone action > signalling peptides > CRP (cysteine-rich-peptide) category > RALF/RALFL-peptide activity > receptor CrRLK1L chaperone (LLG)
Cucumis sativus, MapMan bin assignment (MapMan store resource 536)

Identifier: 11.10.2.4.3
Parent bin: Phytohormone action > signalling peptides > CRP (cysteine-rich-peptide) category > RALF/RALFL-peptide activity

Genes assigned to this bin (3):
- csav3_7g004400
- csav3_7g021300
- csav3_7g021310
